Organism: Micromonospora acroterricola. Proteins placed by automatic annotation (unreviewed entries).

Member: futalosine hydrolase (EC 3.2.2.26). Genes: mqnB (DKT68_08755, A0A317D7B9)
  futalosine + H2O = dehypoxanthine futalosine + hypoxanthine [RHEA:25904]
Member: aminodeoxyfutalosine synthase (EC 2.5.1.120). Genes: mqnE (DKT68_07345, A0A317D7Z2)
  3-[(1-carboxyvinyl)-oxy]benzoate + S-adenosyl-L-methionine + H2O = 6-amino-6-deoxyfutalosine + hydrogencarbonate + L-methionine + H(+) [RHEA:33075]
Member: cyclic dehypoxanthinyl futalosine synthase (EC 1.21.98.1). Genes: mqnC (DKT68_07210, A0A317D9K9)
  dehypoxanthine futalosine + S-adenosyl-L-methionine = cyclic dehypoxanthinylfutalosinate + 5'-deoxyadenosine + L-methionine + H(+) [RHEA:33083]
Member: 5,8-dihydroxy-2-naphthoate synthase (EC 4.1.99.29). Genes: mqnD (DKT68_08775, A0A317D7G2)
  cyclic dehypoxanthinylfutalosinate = 1,4-dihydroxy-6-naphthoate + dihydroxyacetone [RHEA:33087]
Member: chorismate dehydratase (EC 4.2.1.151). Genes: mqnA (DKT68_07250, A0A317DA79)
  chorismate = 3-[(1-carboxyvinyl)-oxy]benzoate + H2O [RHEA:40051]

Pathway: menaquinone biosynthesis (quinol/quinone metabolism) in Micromonospora acroterricola.
